MapMan bin: Protein translocation > nucleus > nucleocytoplasmic transport > nuclear pore complex (NPC) > cytoplasmic filaments > nucleoporin (NUP214)
Species: Lupinus albus
Database: MapMan bin assignment (PLAZA 5.0)
Identifier: 23.5.1.1.7.1
Parent bin: Protein translocation > nucleus > nucleocytoplasmic transport > nuclear pore complex (NPC) > cytoplasmic filaments

Genes assigned to this bin (1):
- Lalb_Chr13g0295751
